One subsystem of Path2Models BMID000000141691, a genome-scale metabolic model of Rickettsia peacockii (strain Rustic): 2 reactions and 2 genes.
The model assigns no subsystems; reactions are grouped by the KEGG pathway of their KEGG reaction, so a group may be only a fragment of its pathway. Arrows are two-way because the pipeline did not curate directions.

1. 1D-myo-Inositol 3-phosphate phosphohydrolase, EC 3.1.3.25
   H2O + 1D-myo-inositol 3-phosphate(2-) <-> myo-inositol + phosphate  (intracellular)
   Genes: RPR_01610
   KEGG R01187

2. dTDP-6-deoxy-L-talose:NADP+ 4-oxidoreductase, EC 1.1.1.133, 1.1.1.134
   H(+) + dTDP-4-dehydro-6-deoxy-L-mannose(2-) + NADPH <-> NADP(+) + dTDP-6-deoxy-beta-L-mannose  (intracellular)
   Genes: RPR_07025
   KEGG R02776, R02777

Subsystem: Streptomycin biosynthesis